Organism: Hymenobacter psychrotolerans DSM 18569. Proteins placed by automatic annotation (unreviewed entries).

Member: apolipoprotein N-acyltransferase (EC 2.3.1.269). Genes: lnt (SAMN02746009_00551, A0A1M6QG32)
  N-terminal S-1,2-diacyl-sn-glyceryl-L-cysteinyl-[lipoprotein] + a glycerophospholipid = N-acyl-S-1,2-diacyl-sn-glyceryl-L-cysteinyl-[lipoprotein] + a 2-acyl-sn-glycero-3-phospholipid + H(+) [RHEA:48228]

Pathway: lipoprotein biosynthesis (N-acyl transfer) (protein modification) in Hymenobacter psychrotolerans DSM 18569.
